GDP-L-fucose biosynthesis via de novo pathway in Polaribacter irgensii 23-P

Class: Nucleotide-sugar biosynthesis. Proteins placed by automatic annotation (unreviewed entries).

Sub-pathway: GDP-L-fucose from GDP-alpha-D-mannose
Step 2 of 2: GDP-L-fucose synthase (EC 1.1.1.271). Genes: fcl (PI23P_06535, A4BYL6)
  GDP-beta-L-fucose + NADP(+) = GDP-4-dehydro-alpha-D-rhamnose + NADPH + H(+) [RHEA:18885]
